DUMP biosynthesis in Nyctibius bracteatus

Class: Pyrimidine metabolism. Proteins placed by automatic annotation (unreviewed entries).

Sub-pathway: dUMP from dCTP (dUTP route)
Step 2 of 2: dUTP diphosphatase (EC 3.6.1.23). Genes: Dut (NYCBRA_R00503, A0A7K8SND1)
  dUTP + H2O = dUMP + diphosphate + H(+) [RHEA:10248]
